Zeatin biosynthesis in Arabidopsis thaliana
Subsystem of Path2Models BMID000000140799, a genome-scale metabolic model of Arabidopsis thaliana. It holds 10 reactions and 22 genes.
The model assigns no subsystems; reactions are grouped by the KEGG pathway of their KEGG reaction, so a group may be only a fragment of its pathway. Arrows are two-way because the pipeline did not curate directions.

1. R08076, EC 2.4.1.-
   H(+) + UDP + dihydrozeatin-O-glucoside ⇌ dihydrozeatin + UDP-D-glucose(2-)  (intracellular)
   Genes: UGT85A1 [AT1G22400] or UGT73C1 [AT2G36750] or DOGT1 [AT2G36800]

2. R08075, EC 2.4.1.-
   H(+) + trans-Zeatin-7-beta-D-glucoside + UDP ⇌ UDP-D-glucose(2-) + zeatin  (intracellular)
   Genes: UGT76C2 [AT5G05860] or UGT76C1 [AT5G05870]

3. R08055
   H2O + an oxidized flavoprotein + trans-zeatin riboside monophosphate ⇌ N(6)-(dimethylallyl)adenosine 5'-phosphate(2-) + a reduced flavoprotein + dioxygen  (intracellular)
   Genes: CYP735A2 [AT1G67110] or CYP735A1 [AT5G38450]

4. 2-Isopentenyl-diphosphate:AMP delta2-isopentenyltransferase, EC 2.5.1.27
   Dimethylallyl diphosphate + AMP ⇌ diphosphate(3-) + N(6)-(dimethylallyl)adenosine 5'-phosphate(2-)  (intracellular)
   Genes: IPT6 [AT1G25410] or IPT1 [AT1G68460] or IPT8 [AT3G19160] or IPT7 [AT3G23630] or IPT3 [AT3G63110] or IPT4 [AT4G24650] or IPT5 [AT5G19040]

5. 2-Isopentenyl-diphosphate:ADP delta2-isopentenyltransferase, EC 2.5.1.-
   Dimethylallyl diphosphate + ADP ⇌ diphosphate(3-) + N6-(Δ2-isopentenyl)-adenosine 5'-diphosphate  (intracellular)
   Genes: IPT6 [AT1G25410] or IPT1 [AT1G68460] or IPT8 [AT3G19160] or IPT7 [AT3G23630] or IPT3 [AT3G63110] or IPT4 [AT4G24650] or IPT5 [AT5G19040]

6. R08054
   H2O + an oxidized flavoprotein + trans-zeatin riboside diphosphate ⇌ a reduced flavoprotein + N6-(Δ2-isopentenyl)-adenosine 5'-diphosphate + dioxygen  (intracellular)
   Genes: CYP735A2 [AT1G67110] or CYP735A1 [AT5G38450]

7. R08053
   H2O + an oxidized flavoprotein + trans-Zeatin riboside triphosphate ⇌ a reduced flavoprotein + Isopentenyl-ATP + dioxygen  (intracellular)
   Genes: CYP735A2 [AT1G67110] or CYP735A1 [AT5G38450]

8. 2-Isopentenyl-diphosphate:ATP delta2-isopentenyltransferase, EC 2.5.1.-, 2.5.1.27
   H(+) + Dimethylallyl diphosphate + ATP ⇌ diphosphate(3-) + Isopentenyl-ATP  (intracellular)
   Genes: IPT6 [AT1G25410] or IPT1 [AT1G68460] or IPT8 [AT3G19160] or IPT7 [AT3G23630] or IPT3 [AT3G63110] or IPT4 [AT4G24650] or IPT5 [AT5G19040]

9. delta2-isopentenyl-diphosphate:tRNA isopentenyltransferase, EC 2.5.1.75, 2.5.1.8
   Dimethylallyl diphosphate + polynucleotide ⇌ diphosphate(3-) + tRNA containing 6-isopentenyladenosine  (intracellular)
   Genes: IPT2 [AT2G27760] or IPT9 [AT5G20040]

10. N6-dimethylallyladenine:(acceptor) oxidoreductase, EC 1.5.99.12
   3-methylbut-2-enal + adenine + AH2 ⇌ N(6)-dimethylallyladenine + H2O + an oxidized electron acceptor  (intracellular)
   Genes: CKX5 [AT1G75450] or CKX2 [AT2G19500] or CKX1 [AT2G41510] or CKX4 [AT4G29740] or CKX7 [AT5G21482] or CKX3 [AT5G56970]